# Multi-process regulation > calcium-dependent signalling > CBL-CIPK calcium sensor and kinase complex > calcium sensor (CBL)

Organism: Secale cereale
Source: MapMan bin assignment (PLAZA 5.0)

Genes assigned to this bin (12):
GWHGASIY042024, GWHGASIY024583, GWHGASIY002916, GWHGASIY003448, GWHGASIY015013, GWHGASIY030313, GWHGASIY013059, GWHGASIY004749, GWHGASIY002841, GWHGASIY018627, GWHGASIY025274, GWHGASIY023021

Identifier: 27.7.6.1
Parent bin: Multi-process regulation > calcium-dependent signalling > CBL-CIPK calcium sensor and kinase complex
